Organism: Arabidopsis thaliana
Source: PlantRegMap
Method: promoter scan with the factor's binding motif, no further support

Genes with the motif in their promoter (217):
AT3G59590, AT3G61105, AT4G12940, BARD1, AT1G37000, MIR156a, AT5G39010, AT2G33950, MNS1, AT5G35450, AT1G32660, AT1G63230, BGAL7, AT1G53887, AT2G04170, HMGB6, AT2G27430, AT3G03210, AT2G36485, ZML2, RABA1c, LSH6, AT5G64590, AT1G67470, AT5G63060,
AT4G14330, EMB2744, AT3G61100, AT1G56020, SHOC1, APD2, AT2G38740, AT4G40042, AT5G08580, AT1G45110, MIR472, AT3G43340, PMP, AT4G02180, AT5G59960, UGD2, SMU2, AT1G76185, AT1G28780, AT5G51930, AT1G55380, AT3G47830, MYB109, AT2G31690, AT5G26290,
PIP2;4, AT5G25600, AT4G01330, AT4G16215, PDIL5-3, AT4G10140, AT5G35926, sks16, MAN2, GTE7, AT1G78895, AT5G37040, AT3G58820, AT3G13061, AT3G11591, AT1G80170, AT4G28930, AT3G47010, AT2G21510, AT4G38545, MIR859, MC4, AT1G61600, AT4G36980, AT4G12340,
STIPL1, AT2G40280, CHX14, AT3G06710, PMH1, AT4G29548, AT2G22590, AT4G38940, AT1G58400, NF-YB12, AOC4, AT1G28800, AT4G36580, AT5G43020, AT3G10240, LTI65, ORC1B, AT5G17960, EIP9, AT5G48710, NHO1, AT4G08460, AT1G09200, AT3G03920, AT1G45163,
JAX1, FTSH12, AT1G32930, AT5G07980, BSMT1, MOS11, AT3G06310, UGT76E1, AT5G55460, FZR2, AT3G25720, CYCA2;1, RHA2A, LBD26, AT1G69570, AT1G24095, AT1G34070, AT1G46696, AT5G62110, AT5G49250, AT2G34350, SNRK2.1, RS27A, AT1G30590, AT5G45745,
AT1G28750, AT1G24200, UBP17, AT4G26542, AGL101, AT1G03220, AT2G43470, AT1G23280, AT3G22660, AT1G10990, STT3A, AT2G34655, AT1G32650, UTR2, AT5G18245, AT1G58090, TOC75-IV, AT2G24830, SYD, BETA-UP, AT5G46020, AT3G63052, SCRL27, AT3G06700, PSAT1,
PHT1;9, ERF11, GPRI1, CPI1, SCPL43, AT4G24610, KCS18, AT1G72852, AT1G67460, AT1G49350, SAUR75, VHA-A, RLP5, AT4G38550, CYP706A1, UMAMIT16-psi, UPI, AGL93, AT4G38670, AT5G20560, AT1G74840, MSRB7, CSD3, AT1G28860, AT5G54095,
RABA1b, AGL87, AT5G01460, AT2G41150, WRKY75, AT3G26250, AT5G63063, MIR395d, MIR162a, AT1G14940, AT4G40040, AT3G10530, SHS1, AT1G29600, SAM1, AT4G31420, EMB2656, PEN2, CYP81D8, AT4G15242, AT1G65985, AT5G35970, AT2G06420, AT2G05645, AT5G45730,
AT4G37020, AT3G13062, RPL27AB, ARLA1D, AT2G25305, AT4G31430, AT3G48490, MIR823, AT4G08740, MTO3, EMB2024, AT4G09190, HY5, AT4G22180, NRP1, AT3G32960, PLC4

Regulon: GATA14 targets
Transcription factor gene: AT3G45170
Family: GATA
Product: GATA transcription factor 14
